Organism: Trifolium pratense
Source: MapMan bin assignment (PLAZA 5.0)

Genes assigned to this bin (4):
TPR.G11098, TPR.G22738, TPR.G27255, TPR.G35265

MapMan bin: Phytohormone action > signalling peptides > NCRP (non-cysteine-rich-peptide) category > TDL-peptide activity > TDL-precursor polypeptide
Identifier: 11.10.1.7.1
Parent bin: Phytohormone action > signalling peptides > NCRP (non-cysteine-rich-peptide) category > TDL-peptide activity
